L-valine degradation in Lysobacter antibioticus

Class: Amino-acid degradation. Proteins placed by automatic annotation (unreviewed entries).

Member: 3-hydroxyisobutyrate dehydrogenase (EC 1.1.1.31). Genes: mmsB (LA76x_3380, A0A0S2FD58)
  3-hydroxy-2-methylpropanoate + NAD(+) = 2-methyl-3-oxopropanoate + NADH + H(+) [RHEA:17681]
